Organism: Paramagnetospirillum magnetotacticum MS-1. Proteins placed by automatic annotation (unreviewed entries).

Member: UDP-glucose 4-epimerase (EC 5.1.3.2). Genes: CCC_00855 (A0A0C2YDK2), CCC_04100 (A0A0C2YIM2)
  UDP-alpha-D-glucose = UDP-alpha-D-galactose [RHEA:22168]

Pathway: galactose metabolism (carbohydrate metabolism) in Paramagnetospirillum magnetotacticum MS-1.
